Target: CABIN1
Organism: Homo sapiens
Evidence: text mining, prediction, high-throughput screens or automatic expansion of pathway diagrams; not curated as such by hand
Identifier: Q9Y6J0
Protein name: Calcineurin-binding protein cabin-1

Text-mined or predicted regulation:
1. MEF2A (Myocyte-specific enhancer factor 2A) induces transcription of CABIN1 [ExTRI; PMID 10531067, 10825153, 10933397, 11385620]
2. FOSB+JUN complex induces transcription of CABIN1 [ExTRI; PMID 23939952]
3. FOSB+JUNB complex induces transcription of CABIN1 [ExTRI; PMID 23939952]
4. FOSB+JUND complex induces transcription of CABIN1 [ExTRI; PMID 23939952]
5. FOSL1+JUN complex induces transcription of CABIN1 [ExTRI; PMID 23939952]
6. FOSL1+JUNB complex induces transcription of CABIN1 [ExTRI; PMID 23939952]
7. FOSL1+JUND complex induces transcription of CABIN1 [ExTRI; PMID 23939952]
8. FOSL2+JUN complex induces transcription of CABIN1 [ExTRI; PMID 23939952]
9. FOSL2+JUNB complex induces transcription of CABIN1 [ExTRI; PMID 23939952]
10. FOSL2+JUND complex induces transcription of CABIN1 [ExTRI; PMID 23939952]
11. FOS+JUN complex induces transcription of CABIN1 [ExTRI; PMID 23939952]
12. FOS+JUNB complex induces transcription of CABIN1 [ExTRI; PMID 23939952]
13. FOS+JUND complex induces transcription of CABIN1 [ExTRI; PMID 23939952]
14. JUN (Transcription factor Jun) induces transcription of CABIN1 [ExTRI; PMID 23939952]
15. JUN complex induces transcription of CABIN1 [ExTRI; PMID 23939952]
16. JUNB complex induces transcription of CABIN1 [ExTRI; PMID 23939952]
17. JUNB+JUND complex induces transcription of CABIN1 [ExTRI; PMID 23939952]
18. JUND complex induces transcription of CABIN1 [ExTRI; PMID 23939952]
19. JUN+JUNB complex induces transcription of CABIN1 [ExTRI; PMID 23939952]
20. JUN+JUND complex induces transcription of CABIN1 [ExTRI; PMID 23939952]
21. NR4A1 (Nuclear receptor subfamily 4immunitygroup A member 1) induces transcription of CABIN1 [ExTRI; PMID 10933397]
22. Transcription factors without a cited paper, each regulates transcription of CABIN1: ASCL1, CLOCK, CXXC4, E2F7, ETV4, FOXJ2, HSF1, MXI1, NFKB1, NR2F1, SATB1, SOX13 [ReMap, DoRothEA confidence D]; BCL6 [HOCOMOCO, JASPAR, ReMap, DoRothEA confidence C]; CEBPA, EGR1, ESR1, ETS1, FOS, FOXA1, FOXP1, GATA2, GATA3, HNF4A, MITF, SOX2, STAT1, TFAP2C [PAZAR, DoRothEA confidence D]; CTCF [PAZAR, ReMap, DoRothEA confidence B]; CTCFL [JASPAR, ReMap, DoRothEA confidence C]; E2F4 [ARACNe-GTEx, PAZAR, DoRothEA confidence D]; MAZ, RFX5, TCF3 [ARACNe-GTEx, ReMap, DoRothEA confidence C]